Organism: Streptomyces genisteinicus. Proteins placed by automatic annotation (unreviewed entries).

Member: diacylglycerol O-acyltransferase (EC 2.3.1.20). Genes: IAG43_29790 (A0A7H0I1N4)
  an acyl-CoA + a 1,2-diacyl-sn-glycerol = a triacyl-sn-glycerol + CoA [RHEA:10868]

Pathway: triacylglycerol biosynthesis (glycerolipid metabolism) in Streptomyces genisteinicus.
